Pentose and glucuronate interconversions in unclassified Alistipes (metagenomic species pangenome msp_1026)
Subsystem of Gut microbiome atlas model msp_1026, a genome-scale metabolic model of unclassified Alistipes (metagenomic species pangenome msp_1026). It holds 4 reactions.
The model file names no subsystems; reactions are grouped by the subsystem or pathway that their identifiers have in BiGG, VMH, KEGG or MetaCyc, so a group may be only a fragment of its pathway.

reaction | equation | compartment | EC | gene rule | PMID
rxn00196: 2,5-dioxopentanoate:NADP+ 5-oxidoreductase | H2O + NADP + 2,5-Dioxopentanoate => NADPH + 2-Oxoglutarate + 2 H+ | cytosol | 1.2.1.26 | - | -
rxn01042: D-xylose:NADP+ 1-oxidoreductase | NADP + Xylose <=> NADPH + H+ + D-Xylonolactone | cytosol | 1.1.1.179 | - | -
rxn03885: D-mannonate hydro-lyase | D-Mannonate => H2O + 2-keto-3-deoxygluconate | cytosol | 4.2.1.8 | - | -
rxn06005: beta-D-Glucuronoside glucuronosohydrolase | H2O + Glucuronide => Alcohol + Glucuronate | cytosol | 3.2.1.31 | - | -